Pectin degradation in Flagellimonas hadalis

Class: Glycan metabolism. Proteins placed by automatic annotation (unreviewed entries).

Sub-pathway: 2-dehydro-3-deoxy-D-gluconate from pectin
Step 1 of 5: pectinesterase (EC 3.1.1.11). Genes: FOT42_014630 (A0A5N5IMR4)
  [(1->4)-alpha-D-galacturonosyl methyl ester](n) + n H2O = [(1->4)-alpha-D-galacturonosyl](n) + n methanol + n H(+) [RHEA:22380]
Step 4 of 5: 5-dehydro-4-deoxy-D-glucuronate isomerase (EC 5.3.1.17). Genes: kduI (FOT42_014730, A0A5N5ILP7)
  5-dehydro-4-deoxy-D-glucuronate = 3-deoxy-D-glycero-2,5-hexodiulosonate [RHEA:23896]
